Chlorophyll biosynthesis in Xiphophorus maculatus

Class: Porphyrin-containing compound metabolism. Proteins placed by automatic annotation (unreviewed entries).

Other members. Genes: ENSXMAG00000008862.2 (M4A339)
